Reactions with no subsystem in Methanobacterium sp. MB1
Subsystem of KBase model GCF_000499765.1, a genome-scale metabolic model of Methanobacterium sp. MB1. It holds 181 reactions and 62 genes.

- ATP + CoA + fa6 → PPi + AMP + fa6coa in the cytosol. FACOAL160(ISO) (EC 6.2.1.3), encoded by MBMB1_RS08745 and MBMB1_RS03015 and MBMB1_RS03990.
- 24 CDPglycerol + Diglucosyl-1,2 diisohexadecanoylglycerol ⇌ 24 CMP + 24 H+ + Isohexadecanoyllipoteichoic acid (n=24), linked, unsubstituted in the cytosol. isohexadecanoyl-lipoteichoic acid synthesis (n=24), linked, unsubstituted (EC 2.7.8.12), encoded by MBMB1_RS05290.
- 24 UDP-N-acetylglucosamine + Isohexadecanoyllipoteichoic acid (n=24), linked, unsubstituted ⇌ 24 UDP + Isohexadecanoyllipoteichoic acid (n=24), linked, N-acetyl-D-glucosamine in the cytosol. isohexadecanoyl-lipoteichoic acid synthesis (n=24), linked, N-acetylglucosamine substituted (EC 2.7.8.-), encoded by MBMB1_RS05190.
- → DNA replication in the cytosol. DNA replication, encoded by MBMB1_RS07235 and MBMB1_RS01905 and MBMB1_RS00760.
- 35.5403 H2O + 40.1102 ATP + 0.00309647 NAD + 0.00309647 NADP + 0.00309647 CoA + 0.00309647 FAD + 0.00309647 Pyridoxal phosphate + 0.00309647 S-Adenosyl-L-methionine + 0.219088 L-Glutamate + 0.00309647 Heme + 0.00309647 Mn2+ + 0.50987 Glycine + 0.00309647 Zn2+ + 0.427934 L-Alanine + 0.135407 GTP + 0.285438 L-Lysine + 0.200831 L-Aspartate + 0.00309647 GSH + 0.00309647 Sulfate + 0.246697 L-Arginine + 0.0841036 CTP + 0.219088 L-Glutamine + 0.179456 L-Serine + 0.00309647 TPP + 0.00309647 Cu2+ + 0.127801 L-Methionine + 0.0908319 UTP + 0.00309647 Ca2+ + 0.0472019 L-Tryptophan + 0.154519 L-Phenylalanine + 0.120677 L-Tyrosine + 0.0761465 L-Cysteine + 0.00309647 Tetrahydrofolate + 0.00309647 Cl- + 0.375389 L-Leucine + 0.019323 dATP + 0.00309647 Putrescine + 0.0792636 L-Histidine + 0.184355 L-Proline + 0.200831 L-Asparagine + 0.00309647 Co2+ + 0.352233 L-Valine + 0.211073 L-Threonine + 0.00309647 Calomide + 0.00309647 10-Formyltetrahydrofolate + 0.00309647 K+ + 0.00309647 Riboflavin + 0.0127218 dGTP + 0.00309647 Mg + 0.00309647 Spermidine + 0.241799 L-Isoleucine + 0.00309647 5-Methyltetrahydrofolate + 0.0127218 dCTP + 0.019323 TTP + 0.00309647 Siroheme + 0.0250106 Bactoprenyl diphosphate + 0.00309647 Fe2+ + 0.00309647 fe3 + 0.00309647 ACP + 0.00309647 2-Demethylmenaquinone 8 + 0.0250106 core oligosaccharide lipid A + 0.00309647 Menaquinone 8 + 0.010648 phosphatidylethanolamine dioctadecanoyl + 0.010648 Phosphatidylglycerol dioctadecanoyl + 0.00309647 Ubiquinone-8 + 0.0250106 Peptidoglycan polymer (n subunits) + 0.010648 Diisoheptadecanoylphosphatidylethanolamine + 0.010648 Dianteisoheptadecanoylphosphatidylethanolamine + 0.010648 Diisoheptadecanoylphosphatidylglycerol + 0.010648 Dianteisoheptadecanoylphosphatidylglycerol + 0.010648 Stearoylcardiolipin (B. subtilis) + 0.010648 Isoheptadecanoylcardiolipin (B. subtilis) + 0.010648 Anteisoheptadecanoylcardiolipin (B. subtilis) + Protein biosynthesis + DNA replication + RNA transcription → 40 ADP + 39.9969 Phosphate + 0.484608 PPi + 40 H+ + 0.00309647 Dimethylbenzimidazole + 0.00309647 Cobinamide + Biomass + 0.00309647 apo-ACP + 0.0250106 Peptidoglycan polymer (n-1 subunits) in the cytosol. GramNegativeBiomass auto biomass, no gene assigned.
- Prenol-45n teichoic acid-glucose substituted + Peptidoglycan polymer (n-1 subunits) ⇌ H+ + Undecaprenylphosphate + glycerol teichoic acid (n=45), linked, glucose substituted in the cytosol. Teichoic acid (glucose substituted) export (EC 3.6.3.40), encoded by MBMB1_RS07045.
- Prenol-45n teichoic acid + Peptidoglycan polymer (n-1 subunits) ⇌ H+ + Undecaprenylphosphate + glycerol teichoic acid (n=45), linked, unsubstituted in the cytosol. Teichoic acid (unsubstituted) export (EC 3.6.3.40), encoded by MBMB1_RS07045.
- Prenol-45n teichoic acid-alanine substituted + Peptidoglycan polymer (n-1 subunits) ⇌ H+ + Undecaprenylphosphate + glycerol teichoic acid (n=45), linked, D-ala substituted in the cytosol. Teichoic acid (D-alanine substituted) export (EC 3.6.3.40), encoded by MBMB1_RS07045.
- Undecaprenyl-diphospho-N-acetylmuramoyl--N-acetylglucosamine-L-ala-D-glu-meso-2-6-diaminopimeloyl-D-ala-D-ala + Peptidoglycan polymer (n-1 subunits) → Bactoprenyl diphosphate + Peptidoglycan polymer (n subunits) in the cytosol. Peptidoglycan subunit synthesis, no gene assigned.
- H2O + gly-asp-L ⇌ Glycine + L-Aspartate in the cytosol. aminopeptidase (EC 3.4.13.18), encoded by MBMB1_RS09280 or MBMB1_RS07670.
- H2O + Gly-Phe ⇌ Glycine + L-Phenylalanine in the cytosol. Gly-Phe aminopeptidase (EC 3.4.11.2), encoded by MBMB1_RS09280 or MBMB1_RS07670.
- H2O + L-alanylglycine ⇌ Glycine + L-Alanine in the cytosol. aminopeptidase (EC 3.4.13.18), encoded by MBMB1_RS09280 or MBMB1_RS07670.
- H2O + Gly-Tyr ⇌ Glycine + L-Tyrosine in the cytosol. Gly-Try aminopeptidase (EC 3.4.11.2), encoded by MBMB1_RS09280 or MBMB1_RS07670.
- H2O + Gly-Gln ⇌ Glycine + L-Glutamine in the cytosol. aminopeptidase (EC 3.4.13.18), encoded by MBMB1_RS09280 or MBMB1_RS07670.
- H2O + Gly-Cys ⇌ Glycine + L-Cysteine in the cytosol. Gly-Cys aminopeptidase (EC 3.4.11.2), encoded by MBMB1_RS09280 or MBMB1_RS07670.
- H2O + gly-glu-L ⇌ L-Glutamate + Glycine in the cytosol. methionyl aminopeptidase, encoded by MBMB1_RS09280 or MBMB1_RS07670.
- H2O + ala-L-glu-L ⇌ L-Glutamate + L-Alanine in the cytosol. methionyl aminopeptidase, encoded by MBMB1_RS09280 or MBMB1_RS07670.
- 2-Oxoglutarate + 4-Hydroxy-L-glutamate ⇌ L-Glutamate + 4-Hydroxy-2-oxoglutarate in the cytosol. 4-Hydroxy-L-glutamate:2-oxoglutarate aminotransferase (EC 2.6.1.23), encoded by MBMB1_RS06080 and MBMB1_RS05560 and MBMB1_RS01955 and MBMB1_RS06755.
- Pyruvate + L-Glutamate → 2-Oxoglutarate + D-Alanine in the cytosol. rxn11174, no gene assigned.
- 2-Oxoglutarate + H+ + Isochorismate → CO2 + Pyruvate + SHCHC in the cytosol. menaquinone biosynthesis protein-related (EC 2.5.1.64, 4.1.1.71, 4.1.3.-), no gene assigned.
- CO2 + Acetyl-CoA + H+ + Reducedferredoxin ⇌ CoA + Pyruvate + Oxidizedferredoxin in the cytosol. pyruvate ferredoxin oxidoreductase (EC 1.2.7.1), encoded by MBMB1_RS07470 or MBMB1_RS07495 or MBMB1_RS07485 or MBMB1_RS07480 or MBMB1_RS07475 or MBMB1_RS07490.
- TPP + ALCTT ⇌ Pyruvate + 2-Hydroxyethyl-ThPP in the cytosol. 2-Acetolactate pyruvate-lyase (carboxylating) (EC 2.2.1.6), encoded by MBMB1_RS07130 and MBMB1_RS10005 and MBMB1_RS10010.
- 2-Oxobutyrate + 2-Hydroxyethyl-ThPP ⇌ TPP + 2-Aceto-2-hydroxybutanoate in the cytosol. (S)-2-Aceto-2-hydroxybutanoate pyruvate-lyase (carboxylating) (EC 2.2.1.6), encoded by MBMB1_RS07130 and MBMB1_RS10005 and MBMB1_RS10010.
- H2O + ala-L-Thr-L ⇌ L-Alanine + L-Threonine in the cytosol. methionyl aminopeptidase, encoded by MBMB1_RS09280 or MBMB1_RS07670.
- H2O + Ala-Gln ⇌ L-Alanine + L-Glutamine in the cytosol. aminopeptidase (EC 3.4.13.18), encoded by MBMB1_RS09280 or MBMB1_RS07670.
- H2O + ala-L-asp-L ⇌ L-Alanine + L-Aspartate in the cytosol. aminopeptidase (EC 3.4.13.18), encoded by MBMB1_RS09280 or MBMB1_RS07670.
- H2O + Ala-His ⇌ L-Alanine + L-Histidine in the cytosol. aminopeptidase (EC 3.4.13.18), encoded by MBMB1_RS09280 or MBMB1_RS07670.
- H2O + H+ + met-L-ala-L ⇌ L-Alanine + L-Methionine in the cytosol. methionyl aminopeptidase, encoded by MBMB1_RS09280 or MBMB1_RS07670.
- H2O + Gly-Met ⇌ Glycine + L-Methionine in the cytosol. aminopeptidase (EC 3.4.13.18), encoded by MBMB1_RS09280 or MBMB1_RS07670.
- H2O + Gly-Leu ⇌ Glycine + L-Leucine in the cytosol. Gly-Leu aminopeptidase (EC 3.4.11.2), encoded by MBMB1_RS09280 or MBMB1_RS07670.
- H2O + gly-asn-L ⇌ Glycine + L-Asparagine in the cytosol. methionyl aminopeptidase, encoded by MBMB1_RS09280 or MBMB1_RS07670.
- NADH + Acetate + Glycine + 2 H+ → H2O + NAD + L-Threonine in the cytosol. Threonine dehydrogenase, no gene assigned.
- 2 Phosphatidylglycerol dioctadecanoyl ⇌ Glycerol + Stearoylcardiolipin (B. subtilis) in the cytosol. stearoyl-cardiolipin synthase, encoded by MBMB1_RS02865.
- 2 Diisoheptadecanoylphosphatidylglycerol ⇌ Glycerol + Isoheptadecanoylcardiolipin (B. subtilis) in the cytosol. isoheptadecanoyl-cardiolipin synthase, encoded by MBMB1_RS02865.
- 2 Dianteisoheptadecanoylphosphatidylglycerol ⇌ Glycerol + Anteisoheptadecanoylcardiolipin (B. subtilis) in the cytosol. anteisoheptadecanoyl-cardiolipin synthase, encoded by MBMB1_RS02865.
- 2 Phosphatidylglycerol ditetradecanoyl ⇌ Glycerol + Myristoylcardiolipin (B. subtilis) in the cytosol. myristoyl-cardiolipin synthase, encoded by MBMB1_RS02865.
- 2 Diisohexadecanoylphosphatidylglycerol ⇌ Glycerol + Isohexadecanoylcardiolipin (B. subtilis) in the cytosol. isohexadecanoyl-cardiolipin synthase, encoded by MBMB1_RS02865.
- 2 Diisopentadecanoylphosphatidylglycerol ⇌ Glycerol + Isopentadecanoylcardiolipin (B. subtilis) in the cytosol. isopentadecanoyl-cardiolipin synthase, encoded by MBMB1_RS02865.
- 2 Phosphatidylglycerol dihexadecanoyl ⇌ Glycerol + Palmitoylcardiolipin (B. subtilis) in the cytosol. palmitoyl-cardiolipin synthase, encoded by MBMB1_RS02865.
- 2 Diisotetradecanoylphosphatidylglycerol ⇌ Glycerol + Isotetradecanoylcardiolipin (B. subtilis) in the cytosol. isotetradecanoyl-cardiolipin synthase, encoded by MBMB1_RS02865.
- 2 Dianteisopentadecanoylphosphatidylglycerol ⇌ Glycerol + Anteisopentadecanoylcardiolipin (B. subtilis) in the cytosol. anteisopentadecanoyl-cardiolipin synthase, encoded by MBMB1_RS02865.
- CTP + 1,2-diisohexadecanoyl-sn-glycerol 3-phosphate ⇌ PPi + H+ + CDP-1,2-diisohexadecanoylglycerol in the cytosol. isohexadecanoyl-phosphatidate cytidylyltransferase (EC 2.7.7.41), encoded by MBMB1_RS03320.
- L-Serine + CDP-1,2-diisohexadecanoylglycerol → CMP + 2 H+ + Diisohexadecanoylphosphatidylserine in the cytosol. isohexadecanoyl-CDPdiacylglycerol-serine O-phosphatidyltransferase (EC 2.7.8.8), encoded by MBMB1_RS01010.
- 2 H+ + Diisohexadecanoylphosphatidylserine ⇌ CO2 + Diisohexadecanoylphosphatidylethanolamine in the cytosol. isohexadecanoyl-phosphatidylserine decarboxylase (EC 4.1.1.65), encoded by MBMB1_RS01005.
- Glycerol-3-phosphate + CDP-1,2-diisohexadecanoylglycerol ⇌ CMP + Diisohexadecanoylphosphatidylglycerophosphate in the cytosol. isohexadecanoyl-CDPdiacylglycerol:sn-glycerol-3-phosphate 3-phosphatidyltransferase (EC 2.7.8.5), encoded by MBMB1_RS06770.
- NAD + TTP ⇌ NADP + H+ + dTDP in the cytosol. NAD kinase (dTTP) (EC 2.7.1.23), encoded by MBMB1_RS01735.
- H2O + gly-pro-L → Glycine + L-Proline in the cytosol. methionyl aminopeptidase, encoded by MBMB1_RS09280 or MBMB1_RS07670.
- ATP + CoA + fa4 → PPi + AMP + fa4coa in the cytosol. FACOAL150(anteiso) (EC 6.2.1.3), encoded by MBMB1_RS03015 and MBMB1_RS08745 and MBMB1_RS03990.
- CTP + 1,2-diisotetradecanoyl-sn-glycerol 3-phosphate ⇌ PPi + H+ + CDP-1,2-diisotetradecanoylglycerol in the cytosol. isotetradecanoyl-phosphatidate cytidylyltransferase (EC 2.7.7.41), encoded by MBMB1_RS03320.
- L-Serine + CDP-1,2-diisotetradecanoylglycerol → CMP + 2 H+ + Diisotetradecanoylphosphatidylserine in the cytosol. isotetradecanoyl-CDPdiacylglycerol-serine O-phosphatidyltransferase (EC 2.7.8.8), encoded by MBMB1_RS01010.
- 2 H+ + Diisotetradecanoylphosphatidylserine ⇌ CO2 + Diisotetradecanoylphosphatidylethanolamine in the cytosol. isotetradecanoyl-phosphatidylserine decarboxylase (EC 4.1.1.65), encoded by MBMB1_RS01005.
- Glycerol-3-phosphate + CDP-1,2-diisotetradecanoylglycerol ⇌ CMP + Diisotetradecanoylphosphatidylglycerophosphate in the cytosol. isotetradecanoyl-CDPdiacylglycerol:sn-glycerol-3-phosphate 3-phosphatidyltransferase (EC 2.7.8.5), encoded by MBMB1_RS06770.
- ATP + H2CO3 + AIR → ADP + Phosphate + H+ + 5'-Phosphoribosyl-4-carboxy-5-aminoimidazole in the cytosol. NCAIR synthetase and NCAIR mutase, encoded by MBMB1_RS09475.
- H2O + AIR ⇌ 0.5 O2 + Phosphate + H+ + Glycolaldehyde + Toxopyrimidine in the cytosol. 4-amino-5-hydroxymethyl-2-methylpyrimidine synthetase, encoded by MBMB1_RS00735 and MBMB1_RS00440.
- NH3 + H2O2 + Glycolaldehyde → H2O + O2 + Aminoethanol in the cytosol. Ethanolamine:oxygen oxidoreductase (deaminating) (EC 1.4.3.8), no gene assigned.
- 24 CDPglycerol + Diglucosyl-1,2 diisoheptadecanoylglycerol ⇌ 24 CMP + 24 H+ + Isoheptadecanoyllipoteichoic acid (n=24), linked, unsubstituted in the cytosol. isoheptadecanoyl-lipoteichoic acid synthesis (n=24), linked, unsubstituted (EC 2.7.8.12), encoded by MBMB1_RS05290.
- 24 UDP-N-acetylglucosamine + Isoheptadecanoyllipoteichoic acid (n=24), linked, unsubstituted ⇌ 24 UDP + Isoheptadecanoyllipoteichoic acid (n=24), linked, N-acetyl-D-glucosamine in the cytosol. isoheptadecanoyl-lipoteichoic acid synthesis (n=24), linked, N-acetylglucosamine substituted (EC 2.7.8.-), encoded by MBMB1_RS05190.
- 24 CDPglycerol + Diglucosyl-1,2 distearoylglycerol ⇌ 24 CMP + 24 H+ + Stearoyllipoteichoic acid (n=24), linked, unsubstituted in the cytosol. stearoyl-lipoteichoic acid synthesis (n=24), linked, unsubstituted (EC 2.7.8.12), encoded by MBMB1_RS05290.
- 24 UDP-N-acetylglucosamine + Stearoyllipoteichoic acid (n=24), linked, unsubstituted ⇌ 24 UDP + Stearoyllipoteichoic acid (n=24), linked, N-acetyl-D-glucosamine in the cytosol. stearoyl-lipoteichoic acid synthesis (n=24), linked, N-acetylglucosamine substituted (EC 2.7.8.-), encoded by MBMB1_RS05190.
- → RNA transcription in the cytosol. RNA transcription, encoded by MBMB1_RS06195 and MBMB1_RS04915.
- H2O + Ala-Leu → L-Alanine + L-Leucine in the cytosol. aminopeptidase (EC 3.4.13.18), encoded by MBMB1_RS09280 or MBMB1_RS07670.
- 24 CDPglycerol + Diglucosyl-1,2 diisotetradecanoylglycerol ⇌ 24 CMP + 24 H+ + Isotetradecanoyllipoteichoic acid (n=24), linked, unsubstituted in the cytosol. isotetradecanoyl-lipoteichoic acid synthesis (n=24), linked, unsubstituted (EC 2.7.8.12), encoded by MBMB1_RS05290.
- 24 UDP-N-acetylglucosamine + Isotetradecanoyllipoteichoic acid (n=24), linked, unsubstituted ⇌ 24 UDP + Isotetradecanoyllipoteichoic acid (n=24), linked, N-acetyl-D-glucosamine in the cytosol. isotetradecanoyl-lipoteichoic acid synthesis (n=24), linked, N-acetylglucosamine substituted (EC 2.7.8.-), encoded by MBMB1_RS05190.
- ATP + CoA + fa12 → PPi + AMP + fa12coa in the cytosol. FACOAL170(anteiso) (EC 6.2.1.3), encoded by MBMB1_RS08745 and MBMB1_RS03015 and MBMB1_RS03990.
- Glycerol-3-phosphate + fa12coa → CoA + 1-anteisoheptadecanoyl-sn-glycerol 3-phosphate in the cytosol. anteisoheptadecanoyl-glycerol-3-phosphate O-acyltransferase (EC 2.3.1.15), no gene assigned.
- fa12coa + 1-anteisoheptadecanoyl-sn-glycerol 3-phosphate → CoA + H+ + 1,2-dianteisoheptadecanoyl-sn-glycerol 3-phosphate in the cytosol. anteisoheptadecanoyl-1-acylglycerol-3-phosphate O-acyltransferase (EC 2.3.1.51), no gene assigned.
- CTP + 1,2-dianteisoheptadecanoyl-sn-glycerol 3-phosphate ⇌ PPi + H+ + CDP-1,2-dianteisoheptadecanoylglycerol in the cytosol. anteisoheptadecanoyl-phosphatidate cytidylyltransferase (EC 2.7.7.41), encoded by MBMB1_RS03320.
- L-Serine + CDP-1,2-dianteisoheptadecanoylglycerol → CMP + 2 H+ + Dianteisoheptadecanoylphosphatidylserine in the cytosol. anteisoheptadecanoyl-CDPdiacylglycerol-serine O-phosphatidyltransferase (EC 2.7.8.8), encoded by MBMB1_RS01010.
- 2 H+ + Dianteisoheptadecanoylphosphatidylserine ⇌ CO2 + Dianteisoheptadecanoylphosphatidylethanolamine in the cytosol. anteisoheptadecanoyl-phosphatidylserine decarboxylase (EC 4.1.1.65), encoded by MBMB1_RS01005.
- Glycerol-3-phosphate + CDP-1,2-dianteisoheptadecanoylglycerol ⇌ CMP + Dianteisoheptadecanoylphosphatidylglycerophosphate in the cytosol. anteisoheptadecanoyl-CDPdiacylglycerol:sn-glycerol-3-phosphate 3-phosphatidyltransferase (EC 2.7.8.5), encoded by MBMB1_RS06770.
- H2O + Dianteisoheptadecanoylphosphatidylglycerophosphate → Phosphate + H+ + Dianteisoheptadecanoylphosphatidylglycerol in the cytosol. anteisoheptadecanoyl-Phosphatidylglycerophosphate phosphohydrolase (EC 3.1.3.27), no gene assigned.
- → Protein biosynthesis in the cytosol. Protein biosynthesis, encoded by MBMB1_RS02120 and MBMB1_RS10030 and MBMB1_RS00150 and MBMB1_RS00285 and MBMB1_RS08450 and MBMB1_RS05175 and MBMB1_RS06595 and MBMB1_RS05525 and MBMB1_RS04130 and MBMB1_RS10045 and MBMB1_RS09565 and MBMB1_RS07270 and MBMB1_RS03920 and MBMB1_RS06635 and MBMB1_RS05830 and MBMB1_RS03685 and MBMB1_RS05120.
- CTP + 1,2-dianteisopentadecanoyl-sn-glycerol 3-phosphate ⇌ PPi + H+ + CDP-1,2-dianteisopentadecanoylglycerol in the cytosol. anteisopentadecanoyl-phosphatidate cytidylyltransferase (EC 2.7.7.41), encoded by MBMB1_RS03320.
- L-Serine + CDP-1,2-dianteisopentadecanoylglycerol → CMP + 2 H+ + Dianteisopentadecanoylphosphatidylserine in the cytosol. anteisopentadecanoyl-CDPdiacylglycerol-serine O-phosphatidyltransferase (EC 2.7.8.8), encoded by MBMB1_RS01010.
- 2 H+ + Dianteisopentadecanoylphosphatidylserine ⇌ CO2 + Dianteisopentadecanoylphosphatidylethanolamine in the cytosol. anteisopentadecanoyl-phosphatidylserine decarboxylase (EC 4.1.1.65), encoded by MBMB1_RS01005.
- Glycerol-3-phosphate + CDP-1,2-dianteisopentadecanoylglycerol ⇌ CMP + Dianteisopentadecanoylphosphatidylglycerophosphate in the cytosol. anteisopentadecanoyl-CDPdiacylglycerol:sn-glycerol-3-phosphate 3-phosphatidyltransferase (EC 2.7.8.5), encoded by MBMB1_RS06770.
- ALCTT ⇌ 2-Oxo-3-hydroxyisovalerate in the cytosol. 2-Acetolactate methylmutase (EC 5.4.99.3), encoded by MBMB1_RS10000.
- H2O + 5-Hydroxyisourate → CO2 + H+ + (R)-Allantoin in the cytosol. rxn04132, no gene assigned.
- 24 CDPglycerol + Diglucosyl-1,2 dianteisopentadecanoylglycerol ⇌ 24 CMP + 24 H+ + Anteisopentadecanoyllipoteichoic acid (n=24), linked, unsubstituted in the cytosol. anteisopentadecanoyl-lipoteichoic acid synthesis (n=24), linked, unsubstituted (EC 2.7.8.12), encoded by MBMB1_RS05290.
- 24 UDP-N-acetylglucosamine + Anteisopentadecanoyllipoteichoic acid (n=24), linked, unsubstituted ⇌ 24 UDP + Anteisopentadecanoyllipoteichoic acid (n=24), linked, N-acetyl-D-glucosamine in the cytosol. anteisopentadecanoyl-lipoteichoic acid synthesis (n=24), linked, N-acetylglucosamine substituted (EC 2.7.8.-), encoded by MBMB1_RS05190.
- 24 CDPglycerol + Diglucosyl-1,2 dianteisoheptadecanoylglycerol ⇌ 24 CMP + 24 H+ + Anteisoheptadecanoyllipoteichoic acid (n=24), linked, unsubstituted in the cytosol. anteisoheptadecanoyl-lipoteichoic acid synthesis (n=24), linked, unsubstituted (EC 2.7.8.12), encoded by MBMB1_RS05290.
- 24 UDP-N-acetylglucosamine + Anteisoheptadecanoyllipoteichoic acid (n=24), linked, unsubstituted ⇌ 24 UDP + Anteisoheptadecanoyllipoteichoic acid (n=24), linked, N-acetyl-D-glucosamine in the cytosol. anteisoheptadecanoyl-lipoteichoic acid synthesis (n=24), linked, N-acetylglucosamine substituted (EC 2.7.8.-), encoded by MBMB1_RS05190.
- ATP + CoA + fa1 → PPi + AMP + fa1coa in the cytosol. FACOAL140(ISO) (EC 6.2.1.3), encoded by MBMB1_RS08745 and MBMB1_RS03015 and MBMB1_RS03990.
- H+ + Malonate → CO2 + Acetate in the cytosol. malonate carboxy-lyase (biotin-independent/biotin-dependent) (EC 4.1.1.88, 4.1.1.89), encoded by MBMB1_RS05825.
- ATP + CoA + fa11 → PPi + AMP + fa11coa in the cytosol. FACOAL170(ISO) (EC 6.2.1.3), encoded by MBMB1_RS03015 and MBMB1_RS08745 and MBMB1_RS03990.
- Glycerol-3-phosphate + fa11coa → CoA + 1-isoheptadecanoyl-sn-glycerol 3-phosphate in the cytosol. isoheptadecanoyl-glycerol-3-phosphate O-acyltransferase (EC 2.3.1.15), no gene assigned.
- fa11coa + 1-isoheptadecanoyl-sn-glycerol 3-phosphate → CoA + H+ + 1,2-diisoheptadecanoyl-sn-glycerol 3-phosphate in the cytosol. isoheptadecanoyl-1-acylglycerol-3-phosphate O-acyltransferase (EC 2.3.1.51), no gene assigned.
- CTP + 1,2-diisoheptadecanoyl-sn-glycerol 3-phosphate ⇌ PPi + H+ + CDP-1,2-diisoheptadecanoylglycerol in the cytosol. isoheptadecanoyl-phosphatidate cytidylyltransferase (EC 2.7.7.41), encoded by MBMB1_RS03320.
- L-Serine + CDP-1,2-diisoheptadecanoylglycerol → CMP + 2 H+ + Diisoheptadecanoylphosphatidylserine in the cytosol. isoheptadecanoyl-CDPdiacylglycerol-serine O-phosphatidyltransferase (EC 2.7.8.8), encoded by MBMB1_RS01010.
- 2 H+ + Diisoheptadecanoylphosphatidylserine ⇌ CO2 + Diisoheptadecanoylphosphatidylethanolamine in the cytosol. isoheptadecanoyl-phosphatidylserine decarboxylase (EC 4.1.1.65), encoded by MBMB1_RS01005.
- Glycerol-3-phosphate + CDP-1,2-diisoheptadecanoylglycerol ⇌ CMP + Diisoheptadecanoylphosphatidylglycerophosphate in the cytosol. isoheptadecanoyl-CDPdiacylglycerol:sn-glycerol-3-phosphate 3-phosphatidyltransferase (EC 2.7.8.5), encoded by MBMB1_RS06770.
- H2O + Diisoheptadecanoylphosphatidylglycerophosphate → Phosphate + H+ + Diisoheptadecanoylphosphatidylglycerol in the cytosol. isoheptadecanoyl-Phosphatidylglycerophosphate phosphohydrolase (EC 3.1.3.27), no gene assigned.
- 24 CDPglycerol + Diglucosyl-1,2 diisopentadecanoylglycerol ⇌ 24 CMP + 24 H+ + Isopentadecanoyllipoteichoic acid (n=24), linked, unsubstituted in the cytosol. isopentadecanoyl-lipoteichoic acid synthesis (n=24), linked, unsubstituted (EC 2.7.8.12), encoded by MBMB1_RS05290.
- 24 UDP-N-acetylglucosamine + Isopentadecanoyllipoteichoic acid (n=24), linked, unsubstituted ⇌ 24 UDP + Isopentadecanoyllipoteichoic acid (n=24), linked, N-acetyl-D-glucosamine in the cytosol. isopentadecanoyl-lipoteichoic acid synthesis (n=24), linked, N-acetylglucosamine substituted (EC 2.7.8.-), encoded by MBMB1_RS05190.
- ATP + CoA + fa3 → PPi + AMP + fa3coa in the cytosol. FACOAL150(ISO) (EC 6.2.1.3), encoded by MBMB1_RS08745 and MBMB1_RS03015 and MBMB1_RS03990.
- CTP + 1,2-diisopentadecanoyl-sn-glycerol 3-phosphate ⇌ PPi + H+ + CDP-1,2-diisopentadecanoylglycerol in the cytosol. isopentadecanoyl-phosphatidate cytidylyltransferase (EC 2.7.7.41), encoded by MBMB1_RS03320.
- Glycerol-3-phosphate + CDP-1,2-diisopentadecanoylglycerol ⇌ CMP + Diisopentadecanoylphosphatidylglycerophosphate in the cytosol. isopentadecanoyl-CDPdiacylglycerol:sn-glycerol-3-phosphate 3-phosphatidyltransferase (EC 2.7.8.5), encoded by MBMB1_RS06770.
- L-Serine + CDP-1,2-diisopentadecanoylglycerol → CMP + 2 H+ + Diisopentadecanoylphosphatidylserine in the cytosol. isopentadecanoyl-CDPdiacylglycerol-serine O-phosphatidyltransferase (EC 2.7.8.8), encoded by MBMB1_RS01010.
- 2 H+ + Diisopentadecanoylphosphatidylserine ⇌ CO2 + Diisopentadecanoylphosphatidylethanolamine in the cytosol. isopentadecanoyl-phosphatidylserine decarboxylase (EC 4.1.1.65), encoded by MBMB1_RS01005.
- NAD + Dihydrolipoamide ⇌ NADH + H+ + Lipoamide in the cytosol. Dihydrolipoamide:NAD+ oxidoreductase (EC 1.8.1.4), encoded by MBMB1_RS01350.
- H2O + NAD + Formylmethanofuran → NADH + CO2 + Methanofuran in the cytosol. Formylmethanofuran:(NAD) oxidoreductase (EC 1.2.99.5), encoded by MBMB1_RS00550 or (MBMB1_RS00545 and MBMB1_RS00535) or MBMB1_RS00540.
- 24 CDPglycerol + Diglucosyl-1,2 dimyristoylglycerol ⇌ 24 CMP + 24 H+ + Myristoyllipoteichoic acid (n=24), linked, unsubstituted in the cytosol. myristoyl-lipoteichoic acid synthesis (n=24), linked, unsubstituted (EC 2.7.8.12), encoded by MBMB1_RS05290.
- 24 UDP-N-acetylglucosamine + Myristoyllipoteichoic acid (n=24), linked, unsubstituted ⇌ 24 UDP + Myristoyllipoteichoic acid (n=24), linked, N-acetyl-D-glucosamine in the cytosol. myristoyl-lipoteichoic acid synthesis (n=24), linked, N-acetylglucosamine substituted (EC 2.7.8.-), encoded by MBMB1_RS05190.
- 45 CDPglycerol + N-Acetyl-beta-D-mannosaminyl-1,4-N-acetyl-D- glucosaminyldiphosphoundecaprenol ⇌ 45 CMP + 45 H+ + Prenol-45n teichoic acid in the cytosol. CDP-glycerol:poly(glycerophosphate) glycerophosphotransferase (EC 2.7.8.12), encoded by MBMB1_RS05290.
- H2O + 5-Hydroxyisourate → CO2 + H+ + Allantoin in the cytosol. rxn04133, no gene assigned.
- 24 CDPglycerol + Diglucosyl-1,2 dipalmitoylglycerol ⇌ 24 CMP + 24 H+ + Palmitoyllipoteichoic acid (n=24), linked, unsubstituted in the cytosol. palmitoyl-lipoteichoic acid synthesis (n=24), linked, unsubstituted (EC 2.7.8.12), encoded by MBMB1_RS05290.
- 24 UDP-N-acetylglucosamine + Palmitoyllipoteichoic acid (n=24), linked, unsubstituted ⇌ 24 UDP + Palmitoyllipoteichoic acid (n=24), linked, N-acetyl-D-glucosamine in the cytosol. palmitoyl-lipoteichoic acid synthesis (n=24), linked, N-acetylglucosamine substituted (EC 2.7.8.-), encoded by MBMB1_RS05190.
- H2O2 + trdrd → 2 H2O + trdox in the cytosol. hydrogen peroxide reductase (thioredoxin) (EC 1.11.1.-), encoded by MBMB1_RS03500.
- NADP + Protein dithiol ⇌ NADPH + H+ + Protein disulfide in the cytosol. protein-dithiol:NADP+ oxidoreductase (EC 1.8.1.8), encoded by MBMB1_RS07435.
- Isopentenyldiphosphate + all-trans-Heptaprenyl diphosphate → PPi + H+ + Farnesylfarnesylgeraniol in the cytosol. rxn12008 (EC 2.5.1.-), no gene assigned.
- O2 + 2 2-Octaprenylphenol → 2 2-Octaprenyl-6-hydroxyphenol in the cytosol. 2-octaprenylphenol hydroxylase, no gene assigned.
- O2 + 2-Octaprenyl-6-methoxyphenol → H2O + 2-Octaprenyl-6-methoxy-1,4-benzoquinone in the cytosol. 2-octaprenyl-6-methoxyphenol hydroxylase, no gene assigned.
- 6 H+ + Sulfite + 3 Reducedferredoxin → 3 H2O + H2S + 3 Oxidizedferredoxin in the cytosol. sulphite reductase (EC 1.8.7.1), no gene assigned.
- CO2 + H+ + Propionyl-CoA + Reducedferredoxin → CoA + 2-Oxobutyrate + Oxidizedferredoxin in the cytosol. 2-oxobutanoate:ferredoxin 2-oxidoreductase (CoA-propionylating) (EC 1.2.7.1, 1.2.7.2), no gene assigned.
- NAD + 4-Hydroxy-benzylalcohol → NADH + H+ + p-Hydroxybenzaldehyde in the cytosol. 4-hydroxy-benzyl-alcohol dehydrogenase, no gene assigned.
- 3 Phosphate + 3 H+ + Guanosine → 3 H2O + GTP in the cytosol. Nucleoside triphosphatase, no gene assigned.
- 2 O2 + 2 H+ + CoproporphyrinogenIII → 2 CO2 + 2 H2O2 + ProtoporphyrinogenIX in the cytosol. coproporphyrinogen oxidase, no gene assigned.
- NADH + NH3 + H+ + Hydroxypyruvate → H2O + NAD + L-Serine in the cytosol. L-serine:NAD+ oxidoreductase (deaminating) (EC 1.4.1.7), no gene assigned.
- 2 H+ + 5-10-Methylenetetrahydrofolate + Reducedferredoxin → 5-Methyltetrahydrofolate + Oxidizedferredoxin in the cytosol. 5-methyltetrahydrofolate:ferredoxin oxidoreductase (EC 1.5.7.1), no gene assigned.
- D-glucose-6-phosphate → D-fructose-6-phosphate in the cytosol. D-glucose-6-phosphate aldose-ketose-isomerase (EC 5.3.1.9), no gene assigned.
- ATP + 2-Inosose → ADP + 2 H+ + Glycerone-phosphate + 3-Oxopropanoate in the cytosol. inositol catabolic reactions (lumped), no gene assigned.
- 2 H2O + NADP + H+ + 2 Citrulline + 2 NO → NADPH + 3 O2 + 2 L-Arginine in the cytosol. L-Arginine,NADPH:oxygen oxidoreductase (nitric-oxide-forming) (EC 1.14.13.39), no gene assigned.
- Formaldehyde + 3-Methyl-2-oxobutanoate → 2-Dehydropantoate in the cytosol. 2-dehydropantoate formaldehyde-lyase (3-methyl-2-oxobutanoate-forming) (EC 2.1.2.11, 4.1.2.12), no gene assigned.
- H2O + NAD + N2 → NADH + H+ + Nitrous oxide in the cytosol. Nitrogen:(NAD) oxidoreductase (N2O-forming) (EC 1.7.99.6), no gene assigned.
- H2O + Tetradecenoyl-ACP → HMA in the cytosol. (3R)-3-Hydroxypalmitoyl-[acyl-carrier-protein] hydro-lyase, no gene assigned.
- S-Adenosyl-L-methionine + Tetrahydropteroyltri-L-glutamate → S-Adenosyl-homocysteine + H+ + 5-Methyltetrahydropteroyltri-L-glutamate in the cytosol. Methyltransferase (EC 2.1.1.-), encoded by MBMB1_RS02565.
- 2 S-Adenosyl-homocysteine + 2 H+ + Theophylline → 2 S-Adenosyl-L-methionine + XAN in the cytosol. rxn12060, no gene assigned.
- S-Adenosyl-L-methionine + Putrescine → CO2 + 5-Methylthioadenosine + Spermidine in the cytosol. Spermidine synthase, no gene assigned.
- H+ + 5-Methylthioadenosine + L-Homoserine → H2O + S-Adenosyl-L-methionine in the cytosol. S-Adenosyl-L-methionine hydrolase (EC 3.3.1.2), no gene assigned.
- 12-methyl-3-hydroxy-tetra-decanoyl-ACP → H2O + 12-methyl-trans-tetra-dec-2-enoyl-ACP in the cytosol. 12-methyl-3-hydroxy-tetra-decanoyl-ACP hydro-lyase (EC 4.2.1.0), no gene assigned.
- NADH + H+ + 12-methyl-trans-tetra-dec-2-enoyl-ACP → NAD + 12-methyl-tetra-decanoyl-ACP in the cytosol. 12-methyl-trans-tetra-dec-2-enoyl-ACP:NAD+ oxidoreductase (A-specific) (EC 1.3.1.0), no gene assigned.
- Malonyl-acyl-carrierprotein- + 12-methyl-tetra-decanoyl-ACP → CO2 + ACP + 14-methyl-3-oxo-hexa-decanoyl-ACP in the cytosol. 12-methyl-tetra-decanoyl-ACP:malonyl-[acyl-carrier-protein] C-acyltransferase (decarboxylating) (EC 2.3.1.0), no gene assigned.
- 2-Methylbutyryl-CoA + ACP → CoA + H+ + 2-methylbutyryl-ACP in the cytosol. 2-methylbutanoyl-CoA:[acyl-carrier-protein] transferase (EC 2.3.1.0), no gene assigned.
- Malonyl-acyl-carrierprotein- + 2-methylbutyryl-ACP → CO2 + ACP + 4-methyl-3-oxo-hexanoyl-ACP in the cytosol. 4-methyl-3-oxo-hexanoyl-ACP:malonyl-[acyl-carrier-protein] C-acyltransferase (decarboxylating) (EC 2.3.1.0), no gene assigned.
- Isovaleryl-CoA + ACP → CoA + H+ + isovaleryl-ACP in the cytosol. 3-methylbutanoyl-CoA:[acyl-carrier-protein] transferase (EC 2.3.1.0), no gene assigned.
- Malonyl-acyl-carrierprotein- + isovaleryl-ACP → CO2 + ACP + 5-methyl-3-oxo-hexanoyl-ACP in the cytosol. 3-methylbutanoyl-ACP:malonyl-[acyl-carrier-protein] C-acyltransferase (decarboxylating) (EC 2.3.1.0), no gene assigned.
- NADPH + H+ + 5-methyl-3-oxo-hexanoyl-ACP → NADP + 5-methyl-3-hydroxy-hexanoyl-ACP in the cytosol. 5-methyl-3-oxo-hexanoyl-ACP:NADP+ oxidoreductase (EC 1.1.1.0), no gene assigned.
- 5-methyl-3-hydroxy-hexanoyl-ACP → H2O + 5-methyl-trans-hex-2-enoyl-ACP in the cytosol. 5-methyl-3-hydroxy-hexanoyl-ACP hydro-lyase (EC 4.2.1.0), no gene assigned.
- NADH + H+ + 5-methyl-trans-hex-2-enoyl-ACP → NAD + 5-methyl-hexanoyl-ACP in the cytosol. 5-methyl-trans-hex-2-enoyl-ACP:NAD+ oxidoreductase (A-specific) (EC 1.3.1.0), no gene assigned.
- Malonyl-acyl-carrierprotein- + 5-methyl-hexanoyl-ACP → CO2 + ACP + 7-methyl-3-oxo-octanoyl-ACP in the cytosol. 5-methyl-hexanoyl-ACP:malonyl-[acyl-carrier-protein] C-acyltransferase (decarboxylating) (EC 2.3.1.0), no gene assigned.
- NADPH + H+ + 7-methyl-3-oxo-octanoyl-ACP → NADP + 7-methyl-3-hydroxy-octanoyl-ACP in the cytosol. 7-methyl-3-oxo-octanoyl-ACP:NADP+ oxidoreductase (EC 1.1.1.0), no gene assigned.
- 7-methyl-3-hydroxy-octanoyl-ACP → H2O + 7-methyl-trans-oct-2-enoyl-ACP in the cytosol. 7-methyl-3-hydroxy-octanoyl-ACP hydro-lyase (EC 4.2.1.0), no gene assigned.
- NADH + H+ + 7-methyl-trans-oct-2-enoyl-ACP → NAD + 7-methyl-octanoyl-ACP in the cytosol. 7-methyl-trans-oct-2-enoyl-ACP:NAD+ oxidoreductase (A-specific) (EC 1.3.1.0), no gene assigned.
- Malonyl-acyl-carrierprotein- + 7-methyl-octanoyl-ACP → CO2 + ACP + 9-methyl-3-oxo-decanoyl-ACP in the cytosol. 7-methyl-octanoyl-ACP:malonyl-[acyl-carrier-protein] C-acyltransferase (decarboxylating) (EC 2.3.1.0), no gene assigned.
- NADPH + H+ + 9-methyl-3-oxo-decanoyl-ACP → NADP + 9-methyl-3-hydroxy-decanoyl-ACP in the cytosol. 9-methyl-3-oxo-decanoyl-ACP:NADP+ oxidoreductase (EC 1.1.1.0), no gene assigned.
- 9-methyl-3-hydroxy-decanoyl-ACP → H2O + 9-methyl-trans-dec-2-enoyl-ACP in the cytosol. 9-methyl-3-hydroxy-decanoyl-ACP hydro-lyase (EC 4.2.1.0), no gene assigned.
- NADH + H+ + 9-methyl-trans-dec-2-enoyl-ACP → NAD + 9-methyl-decanoyl-ACP in the cytosol. 9-methyl-trans-dec-2-enoyl-ACP:NAD+ oxidoreductase (A-specific) (EC 1.3.1.0), no gene assigned.
- Malonyl-acyl-carrierprotein- + 9-methyl-decanoyl-ACP → CO2 + ACP + 11-methyl-3-oxo-dodecanoyl-ACP in the cytosol. 9-methyl-decanoyl-ACP:malonyl-[acyl-carrier-protein] C-acyltransferase (decarboxylating) (EC 2.3.1.0), no gene assigned.
- NADPH + H+ + 11-methyl-3-oxo-dodecanoyl-ACP → NADP + 11-methyl-3-hydroxy-dodecanoyl-ACP in the cytosol. 11-methyl-3-oxo-dodecanoyl-ACP:NADP+ oxidoreductase (EC 1.1.1.0), no gene assigned.
- 11-methyl-3-hydroxy-dodecanoyl-ACP → H2O + 11-methyl-trans-dodec-2-enoyl-ACP in the cytosol. 11-methyl-3-hydroxy-dodecanoyl-ACP hydro-lyase (EC 4.2.1.0), no gene assigned.
- NADH + H+ + 11-methyl-trans-dodec-2-enoyl-ACP → NAD + 11-methyl-dodecanoyl-ACP in the cytosol. 11-methyl-trans-dodec-2-enoyl-ACP:NAD+ oxidoreductase (A-specific) (EC 1.3.1.0), no gene assigned.
- Malonyl-acyl-carrierprotein- + 11-methyl-dodecanoyl-ACP → CO2 + ACP + 13-methyl-3-oxo-tetra-decanoyl-ACP in the cytosol. 11-methyl-dodecanoyl-ACP:malonyl-[acyl-carrier-protein] C-acyltransferase (decarboxylating) (EC 2.3.1.0), no gene assigned.
- NADPH + H+ + 13-methyl-3-oxo-tetra-decanoyl-ACP → NADP + 13-methyl-3-hydroxy-tetra-decanoyl-ACP in the cytosol. 13-methyl-3-oxo-tetra-decanoyl-ACP:NADP+ oxidoreductase (EC 1.1.1.0), no gene assigned.
- 13-methyl-3-hydroxy-tetra-decanoyl-ACP → H2O + 13-methyl-trans-tetra-dec-2-enoyl-ACP in the cytosol. 13-methyl-3-hydroxy-tetra-decanoyl-ACP hydro-lyase (EC 4.2.1.0), no gene assigned.
- NADH + H+ + 13-methyl-trans-tetra-dec-2-enoyl-ACP → NAD + 13-methyl-tetra-decanoyl-ACP in the cytosol. 13-methyl-trans-tetra-dec-2-enoyl-ACP:NAD+ oxidoreductase (A-specific) (EC 1.3.1.0), no gene assigned.
- Malonyl-acyl-carrierprotein- + 13-methyl-tetra-decanoyl-ACP → CO2 + ACP + 15-methyl-3-oxo-hexa-decanoyl-ACP in the cytosol. 13-methyl-tetra-decanoyl-ACP:malonyl-[acyl-carrier-protein] C-acyltransferase (decarboxylating) (EC 2.3.1.0), no gene assigned.
- NADPH + H+ + 15-methyl-3-oxo-hexa-decanoyl-ACP → NADP + 15-methyl-3-hydroxy-hexa-decanoyl-ACP in the cytosol. 15-methyl-3-oxo-hexa-decanoyl-ACP:NADP+ oxidoreductase (EC 1.1.1.0), no gene assigned.
- 15-methyl-3-hydroxy-hexa-decanoyl-ACP → H2O + 15-methyl-trans-hexa-dec-2-enoyl-ACP in the cytosol. 15-methyl-3-hydroxy-hexa-decanoyl-ACP hydro-lyase (EC 4.2.1.0), no gene assigned.
- NADH + H+ + 15-methyl-trans-hexa-dec-2-enoyl-ACP → NAD + 15-methyl-hexa-decanoyl-ACP in the cytosol. 15-methyl-trans-hexa-dec-2-enoyl-ACP:NAD+ oxidoreductase (A-specific) (EC 1.3.1.0), no gene assigned.
- CoA + 2 H+ + 15-methyl-hexa-decanoyl-ACP → fa11coa + ACP in the cytosol. 15-methyl-hexa-decanoyl-ACP:[acyl-carrier-protein] transferase (EC 2.3.1.0), no gene assigned.
- NADPH + H+ + 4-methyl-3-oxo-hexanoyl-ACP → NADP + 4-methyl-3-hydroxy-hexanoyl-ACP in the cytosol. 4-methyl-3-oxo-hexanoyl-ACP:NADP+ oxidoreductase (EC 1.1.1.0), no gene assigned.
- 4-methyl-3-hydroxy-hexanoyl-ACP → H2O + 4-methyl-trans-hex-2-enoyl-ACP in the cytosol. 4-methyl-3-hydroxy-hexanoyl-ACP hydro-lyase (EC 4.2.1.0), no gene assigned.
- NADH + H+ + 4-methyl-trans-hex-2-enoyl-ACP → NAD + 4-methyl-hexanoyl-ACP in the cytosol. 4-methyl-trans-hex-2-enoyl-ACP:NAD+ oxidoreductase (A-specific) (EC 1.3.1.0), no gene assigned.
- Malonyl-acyl-carrierprotein- + 4-methyl-hexanoyl-ACP → CO2 + ACP + 6-methyl-3-oxo-octanoyl-ACP in the cytosol. 4-methyl-hexanoyl-ACP:malonyl-[acyl-carrier-protein] C-acyltransferase (decarboxylating) (EC 2.3.1.0), no gene assigned.
- NADPH + H+ + 6-methyl-3-oxo-octanoyl-ACP → NADP + 6-methyl-3-hydroxy-octanoyl-ACP in the cytosol. 6-methyl-3-oxo-octanoyl-ACP:NADP+ oxidoreductase (EC 1.1.1.0), no gene assigned.
- 6-methyl-3-hydroxy-octanoyl-ACP → H2O + 6-methyl-trans-oct-2-enoyl-ACP in the cytosol. 6-methyl-3-hydroxy-octanoyl-ACP hydro-lyase (EC 4.2.1.0), no gene assigned.
- NADH + H+ + 6-methyl-trans-oct-2-enoyl-ACP → NAD + 6-methyl-octanoyl-ACP in the cytosol. 6-methyl-trans-oct-2-enoyl-ACP:NAD+ oxidoreductase (A-specific) (EC 1.3.1.0), no gene assigned.
- Malonyl-acyl-carrierprotein- + 6-methyl-octanoyl-ACP → CO2 + ACP + 8-methyl-3-oxo-decanoyl-ACP in the cytosol. 6-methyl-octanoyl-ACP:malonyl-[acyl-carrier-protein] C-acyltransferase (decarboxylating) (EC 2.3.1.0), no gene assigned.
- NADPH + H+ + 8-methyl-3-oxo-decanoyl-ACP → NADP + 8-methyl-3-hydroxy-decanoyl-ACP in the cytosol. 8-methyl-3-oxo-decanoyl-ACP:NADP+ oxidoreductase (EC 1.1.1.0), no gene assigned.
- 8-methyl-3-hydroxy-decanoyl-ACP → H2O + 8-methyl-trans-dec-2-enoyl-ACP in the cytosol. 8-methyl-3-hydroxy-decanoyl-ACP hydro-lyase (EC 4.2.1.0), no gene assigned.
- NADH + H+ + 8-methyl-trans-dec-2-enoyl-ACP → NAD + 8-methyl-decanoyl-ACP in the cytosol. 8-methyl-trans-dec-2-enoyl-ACP:NAD+ oxidoreductase (A-specific) (EC 1.3.1.0), no gene assigned.
- Malonyl-acyl-carrierprotein- + 8-methyl-decanoyl-ACP → CO2 + ACP + 10-methyl-3-oxo-dodecanoyl-ACP in the cytosol. 8-methyl-decanoyl-ACP:malonyl-[acyl-carrier-protein] C-acyltransferase (decarboxylating) (EC 2.3.1.0), no gene assigned.
- NADPH + H+ + 10-methyl-3-oxo-dodecanoyl-ACP → NADP + 10-methyl-3-hydroxy-dodecanoyl-ACP in the cytosol. 10-methyl-3-oxo-dodecanoyl-ACP:NADP+ oxidoreductase (EC 1.1.1.0), no gene assigned.
- 10-methyl-3-hydroxy-dodecanoyl-ACP → H2O + 10-methyl-trans-dodec-2-enoyl-ACP in the cytosol. 10-methyl-3-hydroxy-dodecanoyl-ACP hydro-lyase (EC 4.2.1.0), no gene assigned.
- NADH + H+ + 10-methyl-trans-dodec-2-enoyl-ACP → NAD + 10-methyl-dodecanoyl-ACP in the cytosol. 10-methyl-trans-dodec-2-enoyl-ACP:NAD+ oxidoreductase (A-specific) (EC 1.3.1.0), no gene assigned.
- Malonyl-acyl-carrierprotein- + 10-methyl-dodecanoyl-ACP → CO2 + ACP + 12-methyl-3-oxo-tetra-decanoyl-ACP in the cytosol. 10-methyl-dodecanoyl-ACP:malonyl-[acyl-carrier-protein] C-acyltransferase (decarboxylating) (EC 2.3.1.0), no gene assigned.
- NADPH + H+ + 12-methyl-3-oxo-tetra-decanoyl-ACP → NADP + 12-methyl-3-hydroxy-tetra-decanoyl-ACP in the cytosol. 12-methyl-3-oxo-tetra-decanoyl-ACP:NADP+ oxidoreductase (EC 1.1.1.0), no gene assigned.
- NADPH + H+ + 14-methyl-3-oxo-hexa-decanoyl-ACP → NADP + 14-methyl-3-hydroxy-hexa-decanoyl-ACP in the cytosol. 14-methyl-3-oxo-hexa-decanoyl-ACP:NADP+ oxidoreductase (EC 1.1.1.0), no gene assigned.
- 14-methyl-3-hydroxy-hexa-decanoyl-ACP → H2O + 14-methyl-trans-hexa-dec-2-enoyl-ACP in the cytosol. 14-methyl-3-hydroxy-hexa-decanoyl-ACP hydro-lyase (EC 4.2.1.0), no gene assigned.
- NADH + H+ + 14-methyl-trans-hexa-dec-2-enoyl-ACP → NAD + 14-methyl-hexa-decanoyl-ACP in the cytosol. 14-methyl-trans-hexa-dec-2-enoyl-ACP:NAD+ oxidoreductase (A-specific) (EC 1.3.1.0), no gene assigned.
- CoA + 2 H+ + 14-methyl-hexa-decanoyl-ACP → fa12coa + ACP in the cytosol. 14-methyl-hexa-decanoyl-ACP:[acyl-carrier-protein] transferase (EC 2.3.1.0), no gene assigned.